L-histidine biosynthesis in Theobroma cacao

Class: Amino-acid biosynthesis. Proteins placed by automatic annotation (unreviewed entries).

Sub-pathway: L-histidine from 5-phospho-alpha-D-ribose 1-diphosphate
Step 1 of 9: ATP phosphoribosyltransferase (EC 2.4.2.17). Genes: TCM_006244 (A0A061DWU7)
  1-(5-phospho-beta-D-ribosyl)-ATP + diphosphate = 5-phospho-alpha-D-ribose 1-diphosphate + ATP [RHEA:18473]
Step 3 of 9: phosphoribosyl-AMP cyclohydrolase (EC 3.5.4.19); phosphoribosyl-ATP diphosphatase (EC 3.6.1.31). Genes: TCM_017371 (A0A061EKY7)
  1-(5-phospho-beta-D-ribosyl)-5'-AMP + H2O = 1-(5-phospho-beta-D-ribosyl)-5-[(5-phospho-beta-D-ribosylamino)methylideneamino]imidazole-4-carboxamide [RHEA:20049]
  1-(5-phospho-beta-D-ribosyl)-ATP + H2O = 1-(5-phospho-beta-D-ribosyl)-5'-AMP + diphosphate + H(+) [RHEA:22828]
Step 4 of 9: 1-(5-phosphoribosyl)-5-[(5-phosphoribosylamino)methylideneamino]imidazole-4-carboxamide isomerase (EC 5.3.1.16). Genes: TCM_022598 (A0A061ET96)
  1-(5-phospho-beta-D-ribosyl)-5-[(5-phospho-beta-D-ribosylamino)methylideneamino]imidazole-4-carboxamide = 5-[(5-phospho-1-deoxy-D-ribulos-1-ylimino)methylamino]-1-(5-phospho-beta-D-ribosyl)imidazole-4-carboxamide [RHEA:15469]
Step 5 of 9: imidazole glycerol-phosphate synthase (EC 4.3.2.10); glutaminase (EC 3.5.1.2). Genes: TCM_038034 (A0A061GM85)
  5-[(5-phospho-1-deoxy-D-ribulos-1-ylimino)methylamino]-1-(5-phospho-beta-D-ribosyl)imidazole-4-carboxamide + L-glutamine = D-erythro-1-(imidazol-4-yl)glycerol 3-phosphate + 5-amino-1-(5-phospho-beta-D-ribosyl)imidazole-4-carboxamide + L-glutamate + H(+) [RHEA:24793]
  L-glutamine + H2O = L-glutamate + NH4(+) [RHEA:15889]
Step 6 of 9: imidazoleglycerol-phosphate dehydratase (EC 4.2.1.19). Genes: TCM_020623 (A0A061EM42)
  D-erythro-1-(imidazol-4-yl)glycerol 3-phosphate = 3-(imidazol-4-yl)-2-oxopropyl phosphate + H2O [RHEA:11040]
Step 8 of 9: histidinol-phosphatase (EC 3.1.3.15). Genes: TCM_006833 (A0A061DYS0)
  L-histidinol phosphate + H2O = L-histidinol + phosphate [RHEA:14465]
Step 9 of 9: histidinol dehydrogenase (EC 1.1.1.23). Genes: TCM_045528 (A0A061FS49)
  L-histidinol + 2 NAD(+) + H2O = L-histidine + 2 NADH + 3 H(+) [RHEA:20641]
